Organism: Methylococcus capsulatus
Category: Metabolic
Propagated by homology from PW000926

Description:
The sulfur metabolism pathway starts in three possible ways. The first is the uptake of sulfate through an active transport reaction via a sulfate transport system containing an ATP-binding protein which hydrolyses ATP. Sulfate is converted by the sulfate adenylyltransferase enzymatic complex to adenosine phosphosulfate through the addition of adenine from a molecule of ATP, along with one phosphate group. Adenosine phosphosulfate is further converted to phoaphoadenosine phosphosulfate through an ATP hydrolysis and dehydrogenation reaction by the adenylyl-sulfate kinase. Phoaphoadenosine phosphosulfate is finally dehydrogenated and converted to sulfite by phosphoadenosine phosphosulfate reductase. This reaction requires magnesium, and adenosine 3',5'-diphosphate is the bi-product. A thioredoxin is also oxidized. Sulfite can also be produced from the dehydrogenation of cyanide along with the conversion of thiosulfate to thiocyanate by the thiosulfate sulfurtransferase enzymatic complex. Sulfite next undergoes a series of reactions that lead to the production of pyruvic acid, which is a precursor for pathways such as gluconeogenesis. The first reaction in this series is the conversion of sulfite to hydrogen sulfide through hygrogenation and the deoxygenation of sulfite to form a water molecule. The reaction is catalyzed by the sulfite reductase [NADPH] flavoprotein alpha and beta components. Siroheme, 4Fe-4S, flavin mononucleotide, and FAD function as cofactors or prosthetic groups. Hydrogen sulfide next undergoes dehydrogenation in a reversible reaction to form L-Cysteine and acetic acid, via the cysteine synthase complex and the coenzyme pyridoxal 5'-phosphate. L-Cysteine is dehydrogenated and converted to 2-aminoacrylic acid (a bronsted acid) and hydrogen sulfide(which may be reused) by a larger enzymatic complex composed of cysteine synthase A/B, protein malY, cystathionine-β-lyase, and tryptophanase, along with the coenzyme pyridoxal 5'-phosphate. 2-aminoacrylic acid isomerizes to 2-iminopropanoate, which along with a water molecule and a hydrogen ion is lastly converted to pyruvic acid and ammonium in a spontaneous fashion. The second possible initial starting point for sulfur metabolism is the import of taurine(an alternate sulfur source) into the cytoplasm via the taurine ABC transporter complex. Taurine, oxoglutaric acid, and oxygen are converted to sulfite by the alpha-ketoglutarate-dependent taurine dioxygenase. Carbon dioxide, succinic acid, and aminoacetaldehyde are bi-products of this reaction. Sulfite next enters pyruvic acid synthesis as already described. The third variant of sulfur metabolism starts with the import of an alkyl sulfate, in this case 1-butanesulfonate, into the cytoplasm via an aliphatic sulfonate ABC transporter complex which hydrolyses ATP. 1-butanesulfonate is dehydrogenated and along with oxygen is converted to sulfite and betaine aldehyde by the FMNH2-dependent alkanesulfonate monooxygenase enzyme. Water and flavin mononucleotide(which is used in a subsequent reaction as a prosthetic group) are also produced. Sulfite is next converted to pyruvic acid by the process already described.

Compounds and other labels in the diagram:
2-Aminoacrylic acid; 2-iminopropanoate; ABC Transporter; Acetic acid; Adenosine; Adenosine 3',5'-diphosphate; Adenosine phosphosulfate; Aminoacetaldehyde; Ammonium; Cyanide; Flavin Mononucleotide; FMNH2; Hydrogen sulfide;  isethionate; L-Cysteine; Magnesium; NADP; NADPH; O-Acetylserine; oxidized thioredoxin ; Oxoglutaric acid; Phosphoadenosine phosphosulfate; Protein; Pyridoxal 5'-phosphate; Pyruvic acid; reduced thioredoxin; Succinic acid; Sulfate; Sulfite; Taurine; Thiocyanate; Thiosulfate; Betaine aldehyde

Reactions among these elements:
1. 2-Aminoacrylic acid => 2-iminopropanoate
2. 2-iminopropanoate + Water + Hydrogen Ion => Ammonium + Pyruvic acid
3. O-Acetylserine + Hydrogen sulfide => Hydrogen Ion + Acetic acid + L-Cysteine; enzyme: cysteine synthase
4. O-Acetylserine => Hydrogen Ion + Acetic acid + L-Cysteine; enzyme: cysteine synthase
5. Adenosine triphosphate + Adenosine phosphosulfate => Adenosine diphosphate + Phosphoadenosine phosphosulfate; enzyme: Adenylyl-sulfate kinase

Pathway: Sulfur Metabolism (Isethionate) (PW433070)